# Cadherin signaling - Aspergillus oryzae
KEGG pathway aor04519
Organism: Aspergillus oryzae (Eukaryotes > Fungi > Ascomycetes > Eurotiomycetes)
Projected from a reference pathway through KEGG orthologs, so not all of it need apply to this organism.

Interactions and regulation (reference wiring, genes placed by orthology)
  Key: -> activation, -| inhibition, => induced expression, =| repressed expression, --- binding, -+- dissociation, ..> indirect effect, -/- lost interaction, ... state change.
  unnamed protein product -| unnamed protein product (phosphorylation)

Genes
  unnamed protein product (AO090001000693): Ras-related small GTPase, Rho type [K04393]
  unnamed protein product (AO090020000127): Ras-related small GTPase, Rho type [K04392]
  unnamed protein product (AO090003000071): Ras-related small GTPase, Rho type [K04513]
  unnamed protein product (AO090701000024): glycogen synthase kinase-3 [K03083; EC 2.7.11.26]
  unnamed protein product (AO090026000371): cell cycle-associated protein Mob1-1 [K06685]
  unnamed protein product (AO090003000857): predicted protein [K09448]
  unnamed protein product (AO090166000101): predicted protein [K09448]
  unnamed protein product (AO090003000759): Ras-related GTPase [K07827]
  unnamed protein product (AO090011000918): Ras-related GTPase [K07827]
  unnamed protein product (AO090020000044): Ras-related GTPase [K07827]
  unnamed protein product (AO090026000726): Ras-related GTPase [K07827]
  unnamed protein product (AO090003000402): mitogen-activated protein kinase [K04371; EC 2.7.11.24]
  unnamed protein product (AO090003000053): multifunctional chaperone (14-3-3 family) [K06630]
  unnamed protein product (AO090120000257): multifunctional chaperone (14-3-3 family) [K06630]
  unnamed protein product (AO090012000548): actin-related protein Arp2/3 complex, subunit Arp2 [K17260]
  unnamed protein product (AO090026000672): actin-related protein Arp2/3 complex, subunit Arp3 [K18584]
  unnamed protein product (AO090003000021): actin-related protein Arp2/3 complex, subunit ARPC1/p41-ARC [K05757]
  unnamed protein product (AO090005000825): actin-related protein Arp2/3 complex, subunit ARPC2 [K05758]
  unnamed protein product (AO090003001338): actin-related protein Arp2/3 complex, subunit ARPC3 [K05756]
  unnamed protein product (AO090120000124): actin-related protein Arp2/3 complex, subunit ARPC4 [K05755]
  unnamed protein product (AO090003000615): predicted protein [K05754]
  unnamed protein product (AO090005001522): serine/threonine specific protein phosphatase PP1, catalytic subunit [K06269; EC 3.1.3.16]
  unnamed protein product (AO090701000351): serine/threonine specific protein phosphatase PP1, catalytic subunit [K06269; EC 3.1.3.16]
  unnamed protein product (AO090020000466): mitogen-activated protein kinase [K04441; EC 2.7.11.24]
  unnamed protein product (AO090701000642): mitogen-activated protein kinase [K04441; EC 2.7.11.24]
  unnamed protein product (AO090005000576): myosin class I heavy chain [K10356]
